Pathway: Caffeine metabolism - Alexandromys fortis (reed vole)
KEGG pathway mfot00232
Organism: Alexandromys fortis (reed vole) (Eukaryotes > Animals > Mammals > Rodents)
The steps and any description are KEGG's general ones. This genome's genes are matched to them by orthology.
Class: Metabolism > Biosynthesis of other secondary metabolites

Reactions
  Caffeine => 1,7-Dimethylxanthine. Caffeine + NADPH + Oxygen + H+ <=> 1,7-Dimethylxanthine + NADP+ + Formaldehyde + H2O (R07939, EC 1.14.14.1). Catalysed by cytochrome P450 family 1 subfamily A2: 126507532, 126507533, 126507534.
  1-Methylxanthine => 1-Methyluric acid. 1-Methylxanthine + H2O + Oxygen <=> 1-Methyluric acid + Hydrogen peroxide (R07942, EC 1.17.3.2). Catalysed by xanthine dehydrogenase/oxidase: Xdh (126514218).
  1,3,7-Trimethyluric acid => 3,6,8-Trimethylallantoin. 1,3,7-Trimethyluric acid + Oxygen + 2 H2O <=> 3,6,8-Trimethylallantoin + CO2 + Hydrogen peroxide (R07981, EC 1.7.3.3). Catalysed by urate oxidase: 126512381.
  1,7-Dimethylxanthine <=> 5-Acetylamino-6-formylamino-3-methyluracil (R07940, EC 2.3.1.5). Catalysed by arylamine N-acetyltransferase: 126513742, 126513743, 126513749.
  1,7-Dimethylxanthine <=> 1-Methylxanthine (R07943, EC 1.14.14.1). Catalysed by cytochrome P450 family 1 subfamily A2: 126507532, 126507533, 126507534.
  1,7-Dimethylxanthine <=> 1,7-Dimethyluric acid (R07945, EC 1.14.14.1). Catalysed by cytochrome P450 family 1 subfamily A2: 126507532, 126507533, 126507534.
  1,7-Dimethylxanthine => 1,7-Dimethyluric acid. 1,7-Dimethylxanthine + Oxygen + H2O <=> 1,7-Dimethyluric acid + Hydrogen peroxide (R07977, EC 1.17.3.2). Catalysed by xanthine dehydrogenase/oxidase: Xdh.
  Theobromine => 3,7-Dimethyluric acid. Theobromine + H2O + Oxygen <=> 3,7-Dimethyluric acid + Hydrogen peroxide (R07978, EC 1.17.3.2). Catalysed by xanthine dehydrogenase/oxidase: Xdh.
  7-Methylxanthine => 7-Methyluric acid. 7-Methylxanthine + Oxygen + H2O <=> 7-Methyluric acid + Hydrogen peroxide (R07979, EC 1.17.3.2). Catalysed by xanthine dehydrogenase/oxidase: Xdh.
